Folate metabolism in Homo sapiens
Subsystem of ecHepG2_batch (ecModels, ecHepG2), a genome-scale metabolic model of Homo sapiens. It holds 120 reactions and 21 genes.

1. (arm)
   folate + H+ + NADPH => pmet_HMR_4656  (mitochondria)
   Genes: DHFR2 or DHFR

2. (No1)
   5.4466e-06 prot_Q86XF0 [extracellular] + pmet_HMR_4656 [mitochondria] => dihydrofolate [mitochondria] + NADP+ [mitochondria]
   Genes: DHFR2

3. (arm)
   dihydrofolate + H+ + NADPH => pmet_HMR_4335  (mitochondria)
   Genes: DHFR2 or DHFR

4. (No1)
   5.4466e-06 prot_Q86XF0 [extracellular] + pmet_HMR_4335 [mitochondria] => NADP+ [mitochondria] + THF [mitochondria]
   Genes: DHFR2

5. (arm)
   glycine + NAD+ + THF => pmet_HMR_3923  (mitochondria)
   Genes: DLD or GCSH or AMT or GLDC

6. (No1)
   4.8393e-07 prot_P09622 [extracellular] + pmet_HMR_3923 [mitochondria] => 5,10-methylene-THF [mitochondria] + CO2 [mitochondria] + H+ [mitochondria] + NADH [mitochondria] + NH3 [mitochondria]
   Genes: DLD

7. (reversible) (arm)
   5,10-methylene-THF + NAD+ => pmet_HMR_4440_REV  (mitochondria)
   Genes: MTHFD2 or PRPF31 or MTHFD2L

8. (reversible) (No1)
   2.073e-06 prot_P13995 [extracellular] + pmet_HMR_4440_REV [mitochondria] => 5,10-methenyl-THF [mitochondria] + NADH [mitochondria]
   Genes: MTHFD2

9. (arm)
   5,10-methenyl-THF + NADH => pmet_HMR_4440  (mitochondria)
   Genes: MTHFD2 or PRPF31 or MTHFD2L

10. (No1)
   2.073e-06 prot_P13995 [extracellular] + pmet_HMR_4440 [mitochondria] => 5,10-methylene-THF [mitochondria] + NAD+ [mitochondria]
   Genes: MTHFD2

11. (reversible) (No1)
   5,10-methylene-THF [mitochondria] + NADP+ [mitochondria] + 2.073e-06 prot_P13995 [extracellular] => 5,10-methenyl-THF [mitochondria] + NADPH [mitochondria]
   Genes: MTHFD2

12. (No1)
   5,10-methenyl-THF [mitochondria] + NADPH [mitochondria] + 2.073e-06 prot_P13995 [extracellular] => 5,10-methylene-THF [mitochondria] + NADP+ [mitochondria]
   Genes: MTHFD2

13. (No1)
   5,10-methenyl-THF [mitochondria] + H2O [mitochondria] + 1.3291e-05 prot_P48728 [extracellular] => 5-formyl-THF [mitochondria] + H+ [mitochondria]
   Genes: AMT

14. (No1)
   5-formyl-THF [mitochondria] + ATP [mitochondria] + H+ [mitochondria] + 0.00027778 prot_P49914 [extracellular] => 5,10-methenyl-THF [mitochondria] + ADP [mitochondria] + Pi [mitochondria]
   Genes: MTHFS

15. (reversible) (arm)
   5,10-methenyl-THF + H2O => pmet_HMR_4505_REV  (mitochondria)
   Genes: MTHFD2 or MTHFD1L or MTHFD2L

16. (reversible) (No1)
   2.073e-06 prot_P13995 [extracellular] + pmet_HMR_4505_REV [mitochondria] => 10-formyl-THF [mitochondria] + H+ [mitochondria]
   Genes: MTHFD2

17. (arm)
   10-formyl-THF + H+ => pmet_HMR_4505  (mitochondria)
   Genes: MTHFD2 or MTHFD1L or MTHFD2L

18. (No1)
   2.073e-06 prot_P13995 [extracellular] + pmet_HMR_4505 [mitochondria] => 5,10-methenyl-THF [mitochondria] + H2O [mitochondria]
   Genes: MTHFD2

19. (No2)
   1.7361e-05 prot_Q6UB35 [extracellular] + pmet_HMR_4505 [mitochondria] => 5,10-methenyl-THF [mitochondria] + H2O [mitochondria]
   Genes: MTHFD1L

20. (No3)
   2.073e-06 prot_Q9H903 [extracellular] + pmet_HMR_4505 [mitochondria] => 5,10-methenyl-THF [mitochondria] + H2O [mitochondria]
   Genes: MTHFD2L

21. (No1)
   10-formyl-THF [mitochondria] + 4 ATP [mitochondria] + 4 glutamate [mitochondria] + 0.00023742 prot_Q05932 [extracellular] => 10-formyl-THF-glu(5) [mitochondria] + 4 ADP [mitochondria] + 4 Pi [mitochondria]
   Genes: FPGS

22. (No1)
   10-formyl-THF-glu(5) [mitochondria] + ATP [mitochondria] + glutamate [mitochondria] + 0.00023742 prot_Q05932 [extracellular] => 10-formyl-THF-glu(6) [mitochondria] + ADP [mitochondria] + Pi [mitochondria]
   Genes: FPGS

23. (No1)
   10-formyl-THF-glu(6) [mitochondria] + ATP [mitochondria] + glutamate [mitochondria] + 0.00023742 prot_Q05932 [extracellular] => 10-formyl-THF-glu(7) [mitochondria] + ADP [mitochondria] + Pi [mitochondria]
   Genes: FPGS

24. (reversible) (No2)
   1.7361e-05 prot_Q6UB35 [extracellular] + pmet_HMR_4505_REV [mitochondria] => 10-formyl-THF [mitochondria] + H+ [mitochondria]
   Genes: MTHFD1L

25. (reversible) (No3)
   2.073e-06 prot_Q9H903 [extracellular] + pmet_HMR_4505_REV [mitochondria] => 10-formyl-THF [mitochondria] + H+ [mitochondria]
   Genes: MTHFD2L

26. (No2)
   pmet_HMR_4440 [mitochondria] + 2.073e-06 prot_Q8WWY3 [extracellular] => 5,10-methylene-THF [mitochondria] + NAD+ [mitochondria]
   Genes: PRPF31

27. (No3)
   2.073e-06 prot_Q9H903 [extracellular] + pmet_HMR_4440 [mitochondria] => 5,10-methylene-THF [mitochondria] + NAD+ [mitochondria]
   Genes: MTHFD2L

28. (reversible) (No2)
   2.073e-06 prot_Q8WWY3 [extracellular] + pmet_HMR_4440_REV [mitochondria] => 5,10-methenyl-THF [mitochondria] + NADH [mitochondria]
   Genes: PRPF31

29. (reversible) (No3)
   2.073e-06 prot_Q9H903 [extracellular] + pmet_HMR_4440_REV [mitochondria] => 5,10-methenyl-THF [mitochondria] + NADH [mitochondria]
   Genes: MTHFD2L

30. (No2)
   4.8393e-07 prot_P23434 [extracellular] + pmet_HMR_3923 [mitochondria] => 5,10-methylene-THF [mitochondria] + CO2 [mitochondria] + H+ [mitochondria] + NADH [mitochondria] + NH3 [mitochondria]
   Genes: GCSH

31. (No3)
   1.3291e-05 prot_P48728 [extracellular] + pmet_HMR_3923 [mitochondria] => 5,10-methylene-THF [mitochondria] + CO2 [mitochondria] + H+ [mitochondria] + NADH [mitochondria] + NH3 [mitochondria]
   Genes: AMT

32. (No4)
   4.5687e-05 prot_P23378 [extracellular] + pmet_HMR_3923 [mitochondria] => 5,10-methylene-THF [mitochondria] + CO2 [mitochondria] + H+ [mitochondria] + NADH [mitochondria] + NH3 [mitochondria]
   Genes: GLDC

33. (arm)
   ATP + formate + THF => pmet_HMR_4340  (mitochondria)
   Genes: MTHFD2 or MTHFD1L or MTHFD2L

34. (No1)
   pmet_HMR_4340 [mitochondria] + 2.073e-06 prot_P13995 [extracellular] => 10-formyl-THF [mitochondria] + ADP [mitochondria] + Pi [mitochondria]
   Genes: MTHFD2

35. (No2)
   pmet_HMR_4340 [mitochondria] + 4.5687e-05 prot_Q6UB35 [extracellular] => 10-formyl-THF [mitochondria] + ADP [mitochondria] + Pi [mitochondria]
   Genes: MTHFD1L

36. (No3)
   pmet_HMR_4340 [mitochondria] + 2.073e-06 prot_Q9H903 [extracellular] => 10-formyl-THF [mitochondria] + ADP [mitochondria] + Pi [mitochondria]
   Genes: MTHFD2L

37. (No1)
   4 ATP [mitochondria] + 4 glutamate [mitochondria] + THF [mitochondria] + 0.00023742 prot_Q05932 [extracellular] => 4 ADP [mitochondria] + pentaglutamyl-folate(THF) [mitochondria] + 4 Pi [mitochondria]
   Genes: FPGS

38. (No1)
   ATP [mitochondria] + glutamate [mitochondria] + pentaglutamyl-folate(THF) [mitochondria] + 0.00023742 prot_Q05932 [extracellular] => ADP [mitochondria] + hexaglutamyl-folate(THF) [mitochondria] + Pi [mitochondria]
   Genes: FPGS

39. (No1)
   ATP [mitochondria] + glutamate [mitochondria] + hexaglutamyl-folate(THF) [mitochondria] + 0.00023742 prot_Q05932 [extracellular] => ADP [mitochondria] + heptaglutamyl-folate(THF) [mitochondria] + Pi [mitochondria]
   Genes: FPGS

40. (reversible) (arm)
   NADP+ + THF => pmet_HMR_4335_REV  (mitochondria)
   Genes: DHFR2 or DHFR

41. (reversible) (No1)
   5.4466e-06 prot_Q86XF0 [extracellular] + pmet_HMR_4335_REV [mitochondria] => dihydrofolate [mitochondria] + H+ [mitochondria] + NADPH [mitochondria]
   Genes: DHFR2

42. (No1)
   4 ATP [mitochondria] + dihydrofolate [mitochondria] + 4 glutamate [mitochondria] + 0.00023742 prot_Q05932 [extracellular] => 4 ADP [mitochondria] + pentaglutamyl-folate(DHF) [mitochondria] + 4 Pi [mitochondria]
   Genes: FPGS

43. (No1)
   ATP [mitochondria] + glutamate [mitochondria] + pentaglutamyl-folate(DHF) [mitochondria] + 0.00023742 prot_Q05932 [extracellular] => ADP [mitochondria] + hexaglutamyl-folate(DHF) [mitochondria] + Pi [mitochondria]
   Genes: FPGS

44. (No1)
   ATP [mitochondria] + glutamate [mitochondria] + hexaglutamyl-folate(DHF) [mitochondria] + 0.00023742 prot_Q05932 [extracellular] => ADP [mitochondria] + heptaglutamyl-folate(DHF) [mitochondria] + Pi [mitochondria]
   Genes: FPGS

45. (reversible) (No2)
   5.4466e-06 prot_P00374 [extracellular] + pmet_HMR_4335_REV [mitochondria] => dihydrofolate [mitochondria] + H+ [mitochondria] + NADPH [mitochondria]
   Genes: DHFR

46. (No2)
   5.4466e-06 prot_P00374 [extracellular] + pmet_HMR_4335 [mitochondria] => NADP+ [mitochondria] + THF [mitochondria]
   Genes: DHFR

47. (No2)
   5.4466e-06 prot_P00374 [extracellular] + pmet_HMR_4656 [mitochondria] => dihydrofolate [mitochondria] + NADP+ [mitochondria]
   Genes: DHFR

48. (No1)
   5-formyl-THF [cytosol] + glutamate [cytosol] + 0.014393 prot_O95954 [extracellular] => N-formimino-L-glutamate [cytosol] + THF [cytosol]
   Genes: FTCD

49. (No1)
   ATP [cytosol] + formate [cytosol] + THF [cytosol] + 4.5687e-05 prot_P11586 [extracellular] => 10-formyl-THF [cytosol] + ADP [cytosol] + Pi [cytosol]
   Genes: MTHFD1

50. (arm)
   10-formyl-THF + H2O + NADP+ => pmet_HMR_4336  (cytosol)
   Genes: ALDH1L2 or ALDH1L1

51. (No1)
   pmet_HMR_4336 [cytosol] + 0.00027778 prot_Q3SY69 [extracellular] => CO2 [cytosol] + H+ [cytosol] + NADPH [cytosol] + THF [cytosol]
   Genes: ALDH1L2

52. (No1)
   4 ATP [cytosol] + 4 glutamate [cytosol] + THF [cytosol] + 0.00023742 prot_Q05932 [extracellular] => 4 ADP [cytosol] + pentaglutamyl-folate(THF) [cytosol] + 4 Pi [cytosol]
   Genes: FPGS

53. (No1)
   ATP [cytosol] + glutamate [cytosol] + pentaglutamyl-folate(THF) [cytosol] + 0.00023742 prot_Q05932 [extracellular] => ADP [cytosol] + hexaglutamyl-folate(THF) [cytosol] + Pi [cytosol]
   Genes: FPGS

54. (No1)
   ATP [cytosol] + glutamate [cytosol] + hexaglutamyl-folate(THF) [cytosol] + 0.00023742 prot_Q05932 [extracellular] => ADP [cytosol] + heptaglutamyl-folate(THF) [cytosol] + Pi [cytosol]
   Genes: FPGS

55. (reversible) (arm)
   NAD+ + THF => pmet_HMR_4332_REV  (cytosol)
   Genes: DHFR2 or DHFR

56. (reversible) (No1)
   5.4466e-06 prot_Q86XF0 [extracellular] + pmet_HMR_4332_REV [cytosol] => dihydrofolate [cytosol] + H+ [cytosol] + NADH [cytosol]
   Genes: DHFR2

57. (arm)
   dihydrofolate + H+ + NADH => pmet_HMR_4332  (cytosol)
   Genes: DHFR2 or DHFR

58. (No1)
   pmet_HMR_4332 [cytosol] + 5.4466e-06 prot_Q86XF0 [extracellular] => NAD+ [cytosol] + THF [cytosol]
   Genes: DHFR2

59. (reversible) (arm)
   NADP+ + THF => pmet_HMR_4333_REV  (cytosol)
   Genes: DHFR2 or DHFR

60. (reversible) (No1)
   5.4466e-06 prot_Q86XF0 [extracellular] + pmet_HMR_4333_REV [cytosol] => dihydrofolate [cytosol] + H+ [cytosol] + NADPH [cytosol]
   Genes: DHFR2

61. (arm)
   dihydrofolate + H+ + NADPH => pmet_HMR_4333  (cytosol)
   Genes: DHFR2 or DHFR

62. (No1)
   5.4466e-06 prot_Q86XF0 [extracellular] + pmet_HMR_4333 [cytosol] => NADP+ [cytosol] + THF [cytosol]
   Genes: DHFR2

63. (No2)
   5.4466e-06 prot_P00374 [extracellular] + pmet_HMR_4333 [cytosol] => NADP+ [cytosol] + THF [cytosol]
   Genes: DHFR

64. (No1)
   4 ATP [cytosol] + dihydrofolate [cytosol] + 4 glutamate [cytosol] + 0.00023742 prot_Q05932 [extracellular] => 4 ADP [cytosol] + pentaglutamyl-folate(DHF) [cytosol] + 4 Pi [cytosol]
   Genes: FPGS

65. (No1)
   ATP [cytosol] + glutamate [cytosol] + pentaglutamyl-folate(DHF) [cytosol] + 0.00023742 prot_Q05932 [extracellular] => ADP [cytosol] + hexaglutamyl-folate(DHF) [cytosol] + Pi [cytosol]
   Genes: FPGS

66. (No1)
   ATP [cytosol] + glutamate [cytosol] + hexaglutamyl-folate(DHF) [cytosol] + 0.00023742 prot_Q05932 [extracellular] => ADP [cytosol] + heptaglutamyl-folate(DHF) [cytosol] + Pi [cytosol]
   Genes: FPGS

67. (reversible) (arm)
   dihydrofolate + NAD+ => pmet_HMR_4654_REV  (cytosol)
   Genes: DHFR2 or DHFR

68. (reversible) (No1)
   5.4466e-06 prot_Q86XF0 [extracellular] + pmet_HMR_4654_REV [cytosol] => folate [cytosol] + H+ [cytosol] + NADH [cytosol]
   Genes: DHFR2

69. (arm)
   folate + H+ + NADH => pmet_HMR_4654  (cytosol)
   Genes: DHFR2 or DHFR

70. (No1)
   0.0002572 prot_Q86XF0 [extracellular] + pmet_HMR_4654 [cytosol] => dihydrofolate [cytosol] + NAD+ [cytosol]
   Genes: DHFR2

71. (reversible) (arm)
   dihydrofolate + NADP+ => pmet_HMR_4655_REV  (cytosol)
   Genes: DHFR2 or DHFR

72. (reversible) (No1)
   5.4466e-06 prot_Q86XF0 [extracellular] + pmet_HMR_4655_REV [cytosol] => folate [cytosol] + H+ [cytosol] + NADPH [cytosol]
   Genes: DHFR2

73. (arm)
   folate + H+ + NADPH => pmet_HMR_4655  (cytosol)
   Genes: DHFR2 or DHFR

74. (No1)
   5.4466e-06 prot_Q86XF0 [extracellular] + pmet_HMR_4655 [cytosol] => dihydrofolate [cytosol] + NADP+ [cytosol]
   Genes: DHFR2

75. (No2)
   5.4466e-06 prot_P00374 [extracellular] + pmet_HMR_4655 [cytosol] => dihydrofolate [cytosol] + NADP+ [cytosol]
   Genes: DHFR

76. (reversible) (No2)
   5.4466e-06 prot_P00374 [extracellular] + pmet_HMR_4655_REV [cytosol] => folate [cytosol] + H+ [cytosol] + NADPH [cytosol]
   Genes: DHFR

77. (No2)
   0.0002572 prot_P00374 [extracellular] + pmet_HMR_4654 [cytosol] => dihydrofolate [cytosol] + NAD+ [cytosol]
   Genes: DHFR

78. (reversible) (No2)
   5.4466e-06 prot_P00374 [extracellular] + pmet_HMR_4654_REV [cytosol] => folate [cytosol] + H+ [cytosol] + NADH [cytosol]
   Genes: DHFR

79. (reversible) (No2)
   5.4466e-06 prot_P00374 [extracellular] + pmet_HMR_4333_REV [cytosol] => dihydrofolate [cytosol] + H+ [cytosol] + NADPH [cytosol]
   Genes: DHFR

80. (No2)
   pmet_HMR_4332 [cytosol] + 5.4466e-06 prot_P00374 [extracellular] => NAD+ [cytosol] + THF [cytosol]
   Genes: DHFR

81. (reversible) (No2)
   5.4466e-06 prot_P00374 [extracellular] + pmet_HMR_4332_REV [cytosol] => dihydrofolate [cytosol] + H+ [cytosol] + NADH [cytosol]
   Genes: DHFR

82. (No2)
   pmet_HMR_4336 [cytosol] + 0.00027778 prot_O75891 [extracellular] => CO2 [cytosol] + H+ [cytosol] + NADPH [cytosol] + THF [cytosol]
   Genes: ALDH1L1

83. (No1)
   10-formyl-THF [cytosol] + H+ [cytosol] + 2.073e-06 prot_P11586 [extracellular] => 5,10-methenyl-THF [cytosol] + H2O [cytosol]
   Genes: MTHFD1

84. (No1)
   5,10-methenyl-THF [cytosol] + NH3 [cytosol] + 0.014393 prot_O95954 [extracellular] => 5-formiminotetrahydrofolate [cytosol] + H+ [cytosol]
   Genes: FTCD

85. (reversible) (No1)
   5-formiminotetrahydrofolate [cytosol] + H+ [cytosol] + 0.014393 prot_O95954 [extracellular] => 5,10-methenyl-THF [cytosol] + NH3 [cytosol]
   Genes: FTCD

86. (No1)
   5,10-methenyl-THF [cytosol] + NADPH [cytosol] + 2.073e-06 prot_P11586 [extracellular] => 5,10-methylene-THF [cytosol] + NADP+ [cytosol]
   Genes: MTHFD1

87. (reversible) (No1)
   5,10-methylene-THF [cytosol] + NADP+ [cytosol] + 2.7778e-05 prot_P11586 [extracellular] => 5,10-methenyl-THF [cytosol] + NADPH [cytosol]
   Genes: MTHFD1

88. (No1)
   5,10-methenyl-THF [cytosol] + NADH [cytosol] + 2.073e-06 prot_P11586 [extracellular] => 5,10-methylene-THF [cytosol] + NAD+ [cytosol]
   Genes: MTHFD1

89. (reversible) (No1)
   5,10-methylene-THF [cytosol] + NAD+ [cytosol] + 2.0425e-06 prot_P11586 [extracellular] => 5,10-methenyl-THF [cytosol] + NADH [cytosol]
   Genes: MTHFD1

90. (reversible) (No1)
   5,10-methenyl-THF [cytosol] + H2O [cytosol] + 2.073e-06 prot_P11586 [extracellular] => 10-formyl-THF [cytosol] + H+ [cytosol]
   Genes: MTHFD1

91. (No1)
   10-formyl-THF [cytosol] + 4 ATP [cytosol] + 4 glutamate [cytosol] + 0.00023742 prot_Q05932 [extracellular] => 10-formyl-THF-glu(5) [cytosol] + 4 ADP [cytosol] + 4 Pi [cytosol]
   Genes: FPGS

92. (No1)
   10-formyl-THF-glu(5) [cytosol] + ATP [cytosol] + glutamate [cytosol] + 0.00023742 prot_Q05932 [extracellular] => 10-formyl-THF-glu(6) [cytosol] + ADP [cytosol] + Pi [cytosol]
   Genes: FPGS

93. (No1)
   10-formyl-THF-glu(6) [cytosol] + ATP [cytosol] + glutamate [cytosol] + 0.00023742 prot_Q05932 [extracellular] => 10-formyl-THF-glu(7) [cytosol] + ADP [cytosol] + Pi [cytosol]
   Genes: FPGS

94. (No1)
   GTP [cytosol] + H2O [cytosol] + 0.39683 prot_Q9NZB8 [extracellular] => cPMP [cytosol] + PPi [cytosol]
   Genes: MOCS1

95. (No1)
   cPMP [cytosol] + 2 PAPS [cytosol] + 1.213e-06 prot_O96007 [extracellular] => molybdopterin [cytosol] + 2 PAP [cytosol]
   Genes: MOCS2

96. (No1)
   ATP [cytosol] + molybdopterin [cytosol] + 0.23148 prot_Q9NQX3 [extracellular] => adenylated molybdopterin [cytosol] + PPi [cytosol]
   Genes: GPHN

97. (No1)
   10-formyl-THF-glu(7) + H2O + 5.763e-06 prot_Q92820 => 10-formyl-THF-glu(6) + glutamate  (extracellular)
   Genes: GGH

98. (No1)
   10-formyl-THF-glu(6) + H2O + 5.763e-06 prot_Q92820 => 10-formyl-THF-glu(5) + glutamate  (extracellular)
   Genes: GGH

99. (No1)
   10-formyl-THF-glu(5) + 4 H2O + 5.763e-06 prot_Q92820 => 10-formyl-THF + 4 glutamate  (extracellular)
   Genes: GGH

100. (No1)
   10-formyl-THF-glu(7) [lysosome] + H2O [lysosome] + 5.763e-06 prot_Q92820 [extracellular] => 10-formyl-THF-glu(6) [lysosome] + glutamate [lysosome]
   Genes: GGH

101. (No1)
   10-formyl-THF-glu(6) [lysosome] + H2O [lysosome] + 5.763e-06 prot_Q92820 [extracellular] => 10-formyl-THF-glu(5) [lysosome] + glutamate [lysosome]
   Genes: GGH

102. (No1)
   10-formyl-THF-glu(5) [lysosome] + 4 H2O [lysosome] + 5.763e-06 prot_Q92820 [extracellular] => 10-formyl-THF [lysosome] + 4 glutamate [lysosome]
   Genes: GGH

103. (No1)
   H2O + heptaglutamyl-folate(DHF) + 5.763e-06 prot_Q92820 => glutamate + hexaglutamyl-folate(DHF)  (extracellular)
   Genes: GGH

104. (No1)
   H2O + hexaglutamyl-folate(DHF) + 5.763e-06 prot_Q92820 => glutamate + pentaglutamyl-folate(DHF)  (extracellular)
   Genes: GGH

105. (No1)
   4 H2O + pentaglutamyl-folate(DHF) + 5.763e-06 prot_Q92820 => dihydrofolate + 4 glutamate  (extracellular)
   Genes: GGH

106. (No1)
   H2O [lysosome] + heptaglutamyl-folate(DHF) [lysosome] + 5.763e-06 prot_Q92820 [extracellular] => glutamate [lysosome] + hexaglutamyl-folate(DHF) [lysosome]
   Genes: GGH

107. (No1)
   H2O [lysosome] + hexaglutamyl-folate(DHF) [lysosome] + 5.763e-06 prot_Q92820 [extracellular] => glutamate [lysosome] + pentaglutamyl-folate(DHF) [lysosome]
   Genes: GGH

108. (No1)
   4 H2O [lysosome] + pentaglutamyl-folate(DHF) [lysosome] + 5.763e-06 prot_Q92820 [extracellular] => dihydrofolate [lysosome] + 4 glutamate [lysosome]
   Genes: GGH

109. (No1)
   H2O + heptaglutamyl-folate(THF) + 5.763e-06 prot_Q92820 => glutamate + hexaglutamyl-folate(THF)  (extracellular)
   Genes: GGH

110. (No1)
   H2O + hexaglutamyl-folate(THF) + 5.763e-06 prot_Q92820 => glutamate + pentaglutamyl-folate(THF)  (extracellular)
   Genes: GGH

111. (No1)
   4 H2O + pentaglutamyl-folate(THF) + 5.763e-06 prot_Q92820 => 4 glutamate + THF  (extracellular)
   Genes: GGH

112. (No1)
   H2O [lysosome] + heptaglutamyl-folate(THF) [lysosome] + 5.763e-06 prot_Q92820 [extracellular] => glutamate [lysosome] + hexaglutamyl-folate(THF) [lysosome]
   Genes: GGH

113. (No1)
   H2O [lysosome] + hexaglutamyl-folate(THF) [lysosome] + 5.763e-06 prot_Q92820 [extracellular] => glutamate [lysosome] + pentaglutamyl-folate(THF) [lysosome]
   Genes: GGH

114. (No1)
   4 H2O [lysosome] + pentaglutamyl-folate(THF) [lysosome] + 5.763e-06 prot_Q92820 [extracellular] => 4 glutamate [lysosome] + THF [lysosome]
   Genes: GGH

115. (No1)
   5-formyl-THF [cytosol] + ATP [cytosol] + H+ [cytosol] + 0.00027778 prot_P49914 [extracellular] => 5,10-methenyl-THF [cytosol] + ADP [cytosol] + Pi [cytosol]
   Genes: MTHFS

116. (arm)
   formate + NAD+ => pmet_HMR_8758  (cytosol)
   Genes: ALDH1L2 or ALDH1L1

117. (No1)
   0.00027778 prot_Q3SY69 [extracellular] + pmet_HMR_8758 [cytosol] => CO2 [cytosol] + H+ [cytosol] + NADH [cytosol]
   Genes: ALDH1L2

118. (No2)
   0.00027778 prot_O75891 [extracellular] + pmet_HMR_8758 [cytosol] => CO2 [cytosol] + H+ [cytosol] + NADH [cytosol]
   Genes: ALDH1L1

119. (No1)
   dihydrobiopterin [cytosol] + H+ [cytosol] + NADH [cytosol] + 9.9206e-07 prot_P09417 [extracellular] => NAD+ [cytosol] + tetrahydrobiopterin [cytosol]
   Genes: QDPR

120. (reversible) (No1)
   NAD+ [cytosol] + tetrahydrobiopterin [cytosol] + 1.3889e-06 prot_P09417 [extracellular] => dihydrobiopterin [cytosol] + H+ [cytosol] + NADH [cytosol]
   Genes: QDPR

Genes: DLD, GCSH, AMT, GLDC, QDPR, FTCD, DHFR2, DHFR, ALDH1L2, ALDH1L1, MTHFD1, MTHFD2, MTHFD1L, MTHFD2L, PRPF31, MTHFS, MOCS1, MOCS2, GPHN, FPGS, GGH